A KEGG organism pathway
Organism: Methanobacterium ferruginis (Prokaryotes > Archaea > Methanobacteriota > Methanobacterium)
Derived from the reference map by orthology, which does not show that the pathway is active here.

Reaction sequence 1 (genes listed for only part of it):
(1) L-Glutamate => 4-Aminobutanoate. L-Glutamate <=> 4-Aminobutanoate + CO2 (R00261, EC 4.1.1.15). Catalysed by glutamate decarboxylase: GCM10025860_00440.
(2) 4-Aminobutanoate <=> Succinate semialdehyde. 4-Aminobutanoate + 2-Oxoglutarate <=> Succinate semialdehyde + L-Glutamate (R01648, EC 2.6.1.19). Catalysed by 4-aminobutyrate aminotransferase: GCM10025860_07020.
(3) Succinate semialdehyde => Succinate. Reaction R00713 or R00714. No gene is listed for this step.

Further reactions:
* L-Glutamate <=> Ammonia + 2-Oxoglutarate. L-Glutamate + NADP+ + H2O <=> 2-Oxoglutarate + Ammonia + NADPH + H+ (R00248, EC 1.4.1.4). Catalysed by glutamate dehydrogenase (NADP+): GCM10025860_21790.
* L-Glutamate => L-Glutamine. ATP + L-Glutamate + Ammonia <=> ADP + Orthophosphate + L-Glutamine (R00253, EC 6.3.1.2). Catalysed by glutamine synthetase: GCM10025860_09630, GCM10025860_18470.
* L-Glutamine => Ammonia + L-Glutamate. L-Glutamine + H2O <=> L-Glutamate + Ammonia (R00256, EC 3.5.1.2, 6.3.5.5). Catalysed by carbamoyl-phosphate synthase large subunit: carB (GCM10025860_13660); carbamoyl-phosphate synthase small subunit: GCM10025860_13670; phosphoribosylformylglycinamidine synthase subunit PurQ / glutaminase: GCM10025860_16320.
* L-Glutamine => Carbamoyl phosphate. 2 ATP + L-Glutamine + HCO3- + H2O <=> 2 ADP + Orthophosphate + L-Glutamate + Carbamoyl phosphate (R00575, EC 6.3.5.5). Catalysed by carbamoyl-phosphate synthase large subunit: carB; carbamoyl-phosphate synthase small subunit: GCM10025860_13670.
* L-Glutamine => D-Glucosamine 6-phosphate. L-Glutamine + D-Fructose 6-phosphate <=> L-Glutamate + D-Glucosamine 6-phosphate (R00768, EC 2.6.1.16). Catalysed by glutamine---fructose-6-phosphate transaminase (isomerizing): GCM10025860_16360.
* L-Glutamine => 5-Phosphoribosylamine. 5-Phosphoribosylamine + Diphosphate + L-Glutamate <=> L-Glutamine + 5-Phospho-alpha-D-ribose 1-diphosphate + H2O (R01072, EC 2.4.2.14). Catalysed by amidophosphoribosyltransferase: GCM10025860_11980.
* Pyruvate => L-Alanine. L-Alanine + NAD+ + H2O <=> Pyruvate + Ammonia + NADH + H+ (R00396, EC 1.4.1.1). Catalysed by alanine dehydrogenase: GCM10025860_07930.
* L-Aspartate <=> Oxaloacetate. L-Aspartate + 2-Oxoglutarate <=> Oxaloacetate + L-Glutamate (R00355, EC 2.6.1.1). Catalysed by aspartate aminotransferase: GCM10025860_24400, GCM10025860_26040.
* L-Aspartate <=> L-Asparagine. ATP + L-Aspartate + L-Glutamine + H2O <=> AMP + Diphosphate + L-Asparagine + L-Glutamate (R00578, EC 6.3.5.4). Catalysed by asparagine synthase (glutamine-hydrolysing): GCM10025860_19030, GCM10025860_24630.
* L-Aspartate => N6-(1,2-Dicarboxyethyl)-AMP. GTP + IMP + L-Aspartate <=> GDP + Orthophosphate + N6-(1,2-Dicarboxyethyl)-AMP (R01135, EC 6.3.4.4). Catalysed by adenylosuccinate synthase: GCM10025860_24770.
* N6-(1,2-Dicarboxyethyl)-AMP => Fumarate. N6-(1,2-Dicarboxyethyl)-AMP <=> Fumarate + AMP (R01083, EC 4.3.2.2). Catalysed by adenylosuccinate lyase: GCM10025860_08780.
* L-Aspartate => N-Carbamoyl-L-aspartate. Carbamoyl phosphate + L-Aspartate <=> Orthophosphate + N-Carbamoyl-L-aspartate (R01397, EC 2.1.3.2). Catalysed by aspartate carbamoyltransferase catalytic subunit: GCM10025860_07150; aspartate carbamoyltransferase regulatory subunit: GCM10025860_23950.
* L-Aspartate => N-(L-Arginino)succinate. ATP + L-Citrulline + L-Aspartate <=> AMP + Diphosphate + N-(L-Arginino)succinate (R01954, EC 6.3.4.5). Catalysed by argininosuccinate synthase: GCM10025860_04350.
* N-(L-Arginino)succinate => Fumarate. N-(L-Arginino)succinate <=> Fumarate + L-Arginine (R01086, EC 4.3.2.1). Catalysed by argininosuccinate lyase: GCM10025860_27850.

Compounds on the reference map, across all species:
Ammonia; Pyruvate; L-Glutamate; 2-Oxoglutarate; Oxaloacetate; L-Alanine; Succinate; L-Aspartate; L-Glutamine; Fumarate; L-Asparagine; Citrate; Carbamoyl phosphate; Succinate semialdehyde; 4-Aminobutanoate; D-Glucosamine 6-phosphate; D-Aspartate; N-Carbamoyl-L-aspartate; 2-Oxoglutaramate; N-Acetyl-L-aspartate; 2-Oxosuccinamate; 5-Phosphoribosylamine; N-(L-Arginino)succinate; N6-(1,2-Dicarboxyethyl)-AMP; (S)-1-Pyrroline-5-carboxylate; N-Acetylaspartylglutamate; beta-Citryl-L-glutamate; N-Acetylaspartylglutamylglutamate

The pathway described above: Alanine, aspartate and glutamate metabolism - Methanobacterium ferruginis
KEGG pathway mfeg00250
Class: Metabolism > Amino acid metabolism

Related pathways:
* Glycolysis / Gluconeogenesis; Citrate cycle (TCA cycle); Arginine biosynthesis; Purine metabolism; Pyrimidine metabolism; Glycine, serine and threonine metabolism; Monobactam biosynthesis; Lysine biosynthesis; Arginine and proline metabolism; Histidine metabolism; beta-Alanine metabolism; D-Amino acid metabolism; Amino sugar and nucleotide sugar metabolism; Pyruvate metabolism; Glyoxylate and dicarboxylate metabolism; Butanoate metabolism; C5-Branched dibasic acid metabolism; Nicotinate and nicotinamide metabolism; Pantothenate and CoA biosynthesis; Porphyrin metabolism; Nitrogen metabolism
